Solute transport > channels > MCU calcium uniporter complex
Oryza sativa Kitaake, MapMan bin assignment (PLAZA 5.0)

Identifier: 24.3.15
Parent bin: Solute transport > channels
Child terms with annotated genes: Solute transport > channels > MCU calcium uniporter complex > channel component MCU (5); Solute transport > channels > MCU calcium uniporter complex > regulator component MICU (2)

Solute transport > channels > MCU calcium uniporter complex > channel component MCU (5):
- OsKitaake12g016500
- OsKitaake03g100600
- OsKitaake10g149100
- OsKitaake11g013100
- OsKitaake01g377300

Solute transport > channels > MCU calcium uniporter complex > regulator component MICU (2):
OsKitaake02g245100, OsKitaake04g188200
